Peptidoglycan biosynthesis in Staphylococcus saccharolyticus
Subsystem of 33028.46 (emmamglass/ProbioticsAndWomensHealth), a genome-scale metabolic model of Staphylococcus saccharolyticus. It holds 7 reactions and 9 genes.
The model file names no subsystems; reactions are grouped by the subsystem or pathway that their identifiers have in BiGG, VMH, KEGG or MetaCyc, so a group may be only a fragment of its pathway.
Identifiers like sep:SE1109 are KEGG genes, often of other species, which seem to stand in for this genome's matching genes.

- Bactoprenyl diphosphate + H2O -> Phosphate + 2 H+ + Undecaprenylphosphate in the cytosol. Undecaprenyl-diphosphate phosphohydrolase (EC 3.6.1.27), encoded by sep:SE1109 or lwi:UE46_05450 or scap:AYP1020_0051.
- UDPMurAc(oyl-L-Ala-D-gamma-Glu-L-Lys-D-Ala-D-Ala) + Undecaprenylphosphate <-> MurAc(oyl-L-Ala-D-gamma-Glu-L-Lys-D-Ala-D-Ala)-diphospho- undecaprenol + UMP in the cytosol. Udpmurac(Oyl-L-Ala-D-Gamma-Glu-L-Lys-D-Ala-D-Ala):Undecaprenyl-Phosphate Phospho-N-Acetylmuramoyl-Pentapeptide-Transferase (EC 2.7.8.13), encoded by scar:DWB96_08490.
- UDP-N-acetylmuramoyl-L-alanyl-D-glutamyl-6-carboxy-L-lysyl-D-alanyl- D-alanine + Undecaprenylphosphate <-> UMP + Undecaprenyl-diphospho-N-acetylmuramoyl-L-alanyl-D-glutamyl-meso-2-6-diaminopimeloyl-D-alanyl-D-alanine in the cytosol. Udp-N-Acetylmuramoyl-L-Alanyl-Gamma-D-Glutamyl-Meso-2,6-Diaminopimeloyl-D-Alanyl-D-Alanine:Undecaprenyl-Phosphate Phospho-N-Acetylmuramoyl-Pentapeptide-Transferase (EC 2.7.8.13), encoded by scar:DWB96_08490.
- Undecaprenyl-diphospho-N-acetylmuramoyl-L-alanyl-D-glutamyl-meso-2-6-diaminopimeloyl-D-alanyl-D-alanine + UDP-N-acetylglucosamine <-> Undecaprenyl-diphospho-N-acetylmuramoyl--N-acetylglucosamine-L-ala-D-glu-meso-2-6-diaminopimeloyl-D-ala-D-ala + UDP in the cytosol. Udp-N-Acetyl-D-Glucosamine:Undecaprenyl-Diphospho-N-Acetylmuramoyl-L-Alanyl-Gamma-D-Glutamyl-Meso-2,6-Diaminopimeloyl-D-Alanyl-D-Alanine 4-Beta-N-Acetylglucosaminlytransferase (EC 2.4.1.227), encoded by ser:SERP0993.
- MurAc(oyl-L-Ala-D-gamma-Glu-L-Lys-D-Ala-D-Ala)-diphospho- undecaprenol + UDP-N-acetylglucosamine <-> Undecaprenyl-diphospho-N-acetylmuramoyl-(N-acetylglucosamine)-L-alanyl-gamma-D-glutamyl-L-lysyl-D-alanyl-D-alanine + UDP in the cytosol. Udp-N-Acetyl-D-Glucosamine:N-Acetyl-Alpha-D-Muramyl(Oyl-L-Ala-Gamma-D-Glu-L-Lys-D-Ala-D-Ala)-Diphosphoundecaprenol 4-Beta-N-Acetylglucosaminlytransferase (EC 2.4.1.227), encoded by ser:SERP0993.
- L-Lysine + ATP + UDP-N-acetylmuramoyl-L-alanyl-D-glutamate -> UDP-N-acetylmuramoyl-L-alanyl-D-glutamyl-L-lysine + ADP + Phosphate + H+ in the cytosol. Udp-N-Acetylmuramoyl-L-Alanyl-D-Glutamate:L-Lysine Gamma-Ligase (Adp-Forming) (EC 6.3.2.7), encoded by scap:AYP1020_0275.
- ATP + Ala-Ala + UDP-N-acetylmuramoyl-L-alanyl-D-glutamyl-L-lysine <-> UDP-N-acetylmuramoyl-L-alanyl-D-glutamyl-L-lysyl-D-alanyl-D-alanine + ADP + Phosphate + H+ in the cytosol. Udp-N-Acetylmuramoyl-L-Alanyl-D-Glutamyl-L-Lysine:Alanyl-D-Alanine Ligase (Adp-Forming) (EC 6.3.2.10), encoded by lys:LBYS11_08350 or slac:SKTS_14590 or scar:DWB96_04260.